Naphthalene degradation - Idiomarina piscisalsi
KEGG pathway ipi00626
Organism: Idiomarina piscisalsi (Prokaryotes > Bacteria > other Gammaproteobacteria > Idiomarina)
Derived from the reference map by orthology, which does not show that the pathway is active here.
Class: Metabolism > Xenobiotics biodegradation and metabolism

## Reactions
- 1-Hydroxymethylnaphthalene => 1-Naphthaldehyde. 1-Hydroxymethylnaphthalene + NAD+ <=> 1-Naphthaldehyde + NADH + H+ (R06917, EC 1.1.1.1). Catalysed by S-(hydroxymethyl)glutathione dehydrogenase / alcohol dehydrogenase: CEW91_04160.
- (2-Naphthyl)methanol => 2-Naphthaldehyde. (2-Naphthyl)methanol + NAD+ <=> 2-Naphthaldehyde + NADH + H+ (R06927, EC 1.1.1.1). Catalysed by S-(hydroxymethyl)glutathione dehydrogenase / alcohol dehydrogenase: CEW91_04160.
